A KEGG organism pathway
Organism: Providencia vermicola (Prokaryotes > Bacteria > Enterobacteria > Providencia)
The steps and any description are KEGG's general ones. This genome's genes are matched to them by orthology.

Genes:
  secY (G3341_18575): preprotein translocase subunit SecY [K03076]
  secE (G3341_01680): preprotein translocase subunit SecE [K03073]
  secG (G3341_17750): preprotein translocase subunit SecG [K03075]
  secD (G3341_03425): protein translocase subunit SecD [K03072]
  secF (G3341_03430): protein translocase subunit SecF [K03074]
  yajC (G3341_03420): preprotein translocase subunit YajC [K03210]
  yidC (G3341_19485): membrane protein insertase YidC [K03217]
  secA (G3341_06035): preprotein translocase subunit SecA [K03070; EC 7.4.2.8]
  secB (G3341_19150): protein-export chaperone SecB [K03071]
  secM (G3341_06030): secA regulator SecM [K13301]
  ffh (G3341_04420): signal recognition particle protein [K03106; EC 3.6.5.4]
  ffs (G3341_03625): signal recognition particle sRNA small type [K01983]
  ftsY (G3341_16845): signal recognition particle-docking protein FtsY [K03110]
  tatA (G3341_02620): twin-arginine translocase TatA/TatE family subunit [K03116]
  tatB (G3341_02625): Sec-independent protein translocase subunit TatB [K03117]
  tatC (G3341_02630): Sec-independent protein translocase subunit TatC [K03118]
  lepB (G3341_07030): signal peptidase I [K03100; EC 3.4.21.89]
  lspA (G3341_03190): lipoprotein signal peptidase [K03101; EC 3.4.23.36]

Name of this pathway: Protein export - Providencia vermicola
KEGG pathway pvc03060
Class: Genetic Information Processing > Folding, sorting and degradation
